CTP biosynthesis via de novo pathway in Cryobacterium gelidum

Class: Pyrimidine metabolism. Proteins placed by automatic annotation (unreviewed entries).

Sub-pathway: UDP from UMP (UMPK route)
Step 1 of 1: UMP kinase (EC 2.7.4.22). Genes: pyrH (E3T50_00930, A0A4R9AZU1)
  UMP + ATP = UDP + ADP [RHEA:24400]

Sub-pathway: CTP from UDP
Step 2 of 2: CTP synthase (glutamine hydrolyzing) (EC 6.3.4.2). Genes: pyrG (E3T50_08430, A0A4R9AXI9)
  UTP + L-glutamine + ATP + H2O = CTP + L-glutamate + ADP + phosphate + 2 H(+) [RHEA:26426]
  UTP + NH4(+) + ATP = CTP + ADP + phosphate + 2 H(+) [RHEA:16597]
  L-glutamine + H2O = L-glutamate + NH4(+) [RHEA:15889]
